# Starch and sucrose metabolism - Dactylosporangium fulvum
KEGG pathway dfu00500
Organism: Dactylosporangium fulvum (Prokaryotes > Bacteria > Actinomycetota > Dactylosporangium)
Genes are placed on KEGG's reference pathway by orthology. The organism may not use every step.
Class: Metabolism > Carbohydrate metabolism

Glycogen biosynthesis, glucose-1P => glycogen/starch (module M00854, complete in this genome)
Step 1: D-Glucose 1-phosphate => UDP-glucose. UTP + D-Glucose 1-phosphate <=> Diphosphate + UDP-glucose (R00289, EC 2.7.7.9). Catalysed by UTP--glucose-1-phosphate uridylyltransferase: Dfulv_04685.
Step 2: UDP-glucose => Amylose. UDP-glucose + Amylose <=> UDP + Amylose (R00292, EC 2.4.1.11). Catalysed by glycogen synthase: Dfulv_10745, Dfulv_18690.
Step 3: From the substrate of step 1: D-Glucose 1-phosphate => ADP-glucose. ATP + D-Glucose 1-phosphate <=> Diphosphate + ADP-glucose (R00948, EC 2.7.7.27). Catalysed by glucose-1-phosphate adenylyltransferase: glgC (Dfulv_18140).
Step 4: ADP-glucose => Amylose. Reaction R02421. No gene is listed for this step.
Step 5: Amylose <=> Starch (R02110, EC 2.4.1.18). Catalysed by 1,4-alpha-glucan branching enzyme: glgB (Dfulv_18120).

Trehalose biosynthesis, D-glucose-1P => trehalose (module M00565, partly present)
Step 1: D-Glucose 1-phosphate => ADP-glucose. Reaction R00948 (glgC), as in step 3 of module M00854.
Step 2: ADP-glucose => Amylose. Reaction R02421. No gene is listed for this step.
Step 3: Amylose => Starch. Reaction R02110 (glgB), as in step 5 of module M00854.
Step 4: Starch => Maltodextrin. Starch + n H2O <=> (n+1) Maltodextrin (R11261, EC 3.2.1.68). Catalysed by isoamylase: glgX (Dfulv_18680), Dfulv_32325.
Step 5: Maltodextrin <=> 1-alpha-D-[(1->4)-alpha-D-Glucosyl](n-1)-alpha-D-glucopyranoside (R01824, EC 5.4.99.15). Catalysed by (1->4)-alpha-D-glucan 1-alpha-D-glucosylmutase: treY (Dfulv_18675).
Step 6: 1-alpha-D-[(1->4)-alpha-D-Glucosyl](n-1)-alpha-D-glucopyranoside => alpha,alpha-Trehalose. 1-alpha-D-[(1->4)-alpha-D-Glucosyl](n-1)-alpha-D-glucopyranoside + H2O <=> alpha,alpha-Trehalose + Maltodextrin (R11256, EC 3.2.1.141). Catalysed by maltooligosyltrehalose trehalohydrolase: treZ (Dfulv_18670).

Glycogen degradation, glycogen => glucose-6P (module M00855, partly present)
Step 1: Starch => D-Glucose 1-phosphate. Starch + Orthophosphate <=> Amylose + D-Glucose 1-phosphate (R02111, EC 2.4.1.1). Catalysed by glycogen phosphorylase: Dfulv_17930; 4-alpha-glucanotransferase: malQ (Dfulv_18655).
Step 2: D-Glucose 1-phosphate <=> D-Glucose 6-phosphate (R08639, EC 5.4.2.2). Catalysed by phosphoglucomutase: pgm (Dfulv_24690).

Further reactions
* D-Glucose 1-phosphate => CDP-glucose. CTP + D-Glucose 1-phosphate <=> Diphosphate + CDP-glucose (R00956, EC 2.7.7.33). Catalysed by glucose-1-phosphate cytidylyltransferase: Dfulv_07005.
* D-Glucose => D-Glucose 6-phosphate. ATP + D-Glucose <=> ADP + D-Glucose 6-phosphate (R00299, EC 2.7.1.2). Catalysed by glucokinase: Dfulv_03230, Dfulv_09195, Dfulv_33950, Dfulv_39410.
* alpha,alpha-Trehalose => D-Glucose. alpha,alpha-Trehalose + H2O <=> 2 D-Glucose (R00010, EC 3.2.1.28). Catalysed by alpha,alpha-trehalase: Dfulv_19490.
* alpha,alpha-Trehalose => D-Glucose + beta-D-Glucose 1-phosphate. alpha,alpha-Trehalose + Orthophosphate <=> D-Glucose + beta-D-Glucose 1-phosphate (R02727, EC 2.4.1.64). Catalysed by alpha,alpha-trehalose phosphorylase: Dfulv_42155.
* D-Glucose 6-phosphate <=> D-Fructose 6-phosphate (R00771, EC 5.3.1.9). Catalysed by glucose-6-phosphate isomerase: Dfulv_09590, pgi (Dfulv_26515); glucose-6-phosphate isomerase, archaeal: Dfulv_22570.
* UDP-glucose + D-Glucose 6-phosphate => alpha,alpha'-Trehalose 6-phosphate. UDP-glucose + alpha-D-Glucose 6-phosphate <=> UDP + alpha,alpha'-Trehalose 6-phosphate (R02737, EC 2.4.1.15). Catalysed by trehalose 6-phosphate synthase: Dfulv_01530, Dfulv_41120.
* D-Glucose 1-phosphate + ADP-glucose => alpha-Maltose 1-phosphate. ADP-glucose + D-Glucose 1-phosphate <=> ADP + alpha-Maltose 1-phosphate (R11530, EC 2.4.1.342). Catalysed by alpha-maltose-1-phosphate synthase: glgA (Dfulv_18145).
* alpha-Maltose 1-phosphate => Amylose. alpha-Maltose 1-phosphate + Amylose(n) <=> Orthophosphate + Amylose(n+2) (R09994, EC 2.4.99.16). Catalysed by starch synthase (maltosyl-transferring): Dfulv_18135.
* Cellobiose => D-Glucose. Cellobiose + H2O <=> 2 D-Glucose (R00306, EC 3.2.1.21). Catalysed by beta-glucosidase: Dfulv_08960, Dfulv_13420, Dfulv_16345, Dfulv_25405, Dfulv_26380, Dfulv_38585, Dfulv_39980.
* Cellobiose => D-Glucose 1-phosphate + D-Glucose. Cellobiose + Orthophosphate <=> D-Glucose 1-phosphate + D-Glucose (R00952, EC 2.4.1.20). Catalysed by cellobiose phosphorylase: Dfulv_08970.
* 6-Phospho-beta-D-glucosyl-(1,4)-D-glucose => D-Glucose 6-phosphate + D-Glucose. 6-Phospho-beta-D-glucosyl-(1,4)-D-glucose + H2O <=> D-Glucose + D-Glucose 6-phosphate (R00839, EC 3.2.1.86). Catalysed by 6-phospho-beta-glucosidase: Dfulv_18850.
* Cellulose => Cellodextrin. Cellulose + H2O <=> Cellulose + Cellodextrin (R11307, EC 3.2.1.4). Catalysed by endoglucanase: Dfulv_02950, Dfulv_15460, Dfulv_18320, Dfulv_22180, Dfulv_27210, Dfulv_37130.
* Cellodextrin => Cellobiose + D-Glucose. Cellodextrin + (n-2) H2O <=> (n-2) D-Glucose + Cellobiose (R02887, EC 3.2.1.21). Catalysed by beta-glucosidase: Dfulv_08960, Dfulv_13420, Dfulv_16345, Dfulv_25405, Dfulv_26380, Dfulv_38585, Dfulv_39980.
* Cellodextrin <=> Cellobiose (R11308, EC 3.2.1.4). Catalysed by endoglucanase: Dfulv_02950, Dfulv_15460, Dfulv_18320, Dfulv_22180, Dfulv_27210, Dfulv_37130.
* Starch <=> Dextrin + Maltose (R02112, EC 3.2.1.1). Catalysed by alpha-amylase: Dfulv_21040; maltose alpha-D-glucosyltransferase / alpha-amylase: treS (Dfulv_18130), Dfulv_41550.
* Maltose => D-Glucose. Maltose + H2O <=> 2 D-Glucose (R00028, EC 3.2.1.20). Catalysed by alpha-glucosidase: Dfulv_05035, Dfulv_24535, Dfulv_34710, Dfulv_41560, Dfulv_41705.
* Maltose <=> alpha,alpha-Trehalose (R01557, EC 5.4.99.16). Catalysed by maltose alpha-D-glucosyltransferase / alpha-amylase: treS, Dfulv_41550.
* Maltose => D-Glucose + Amylose. Amylose + n D-Glucose <=> n Maltose (R05196, EC 2.4.1.25). Catalysed by 4-alpha-glucanotransferase: malQ.
* Maltose => alpha-Maltose 1-phosphate. ATP + Maltose <=> ADP + alpha-Maltose 1-phosphate (R09945, EC 2.7.1.175). Catalysed by maltokinase: Dfulv_18125.
* Maltodextrin => Maltose. Maltodextrin + H2O <=> Maltose (R11262, EC 3.2.1.1). Catalysed by alpha-amylase: Dfulv_21040; maltose alpha-D-glucosyltransferase / alpha-amylase: treS, Dfulv_41550.
* Sucrose => D-Glucose + D-Fructose. Sucrose + H2O <=> D-Fructose + D-Glucose (R00801, EC 3.2.1.20). Catalysed by alpha-glucosidase: Dfulv_05035, Dfulv_24535, Dfulv_34710, Dfulv_41560, Dfulv_41705.
* beta-D-Glucoside => D-Glucose. beta-D-Glucoside + H2O <=> D-Glucose + ROH (R03527, EC 3.2.1.21). Catalysed by beta-glucosidase: Dfulv_08960, Dfulv_13420, Dfulv_16345, Dfulv_25405, Dfulv_26380, Dfulv_38585, Dfulv_39980.

Modules complete in this genome
* Glycogen biosynthesis, glucose-1P => glycogen/starch (M00854)
